# Biosynthesis of various plant secondary metabolites - Pantoea phytostimulans
KEGG pathway pphi00999
Organism: Pantoea phytostimulans (Prokaryotes > Bacteria > Enterobacteria > Pantoea)
Genes are placed on KEGG's reference pathway by orthology. The organism may not use every step.
Only part of this genome's gene assignments is listed here.
Class: Metabolism > Biosynthesis of other secondary metabolites

Reactions:
  L-Methionine => S-Adenosyl-L-methionine. Orthophosphate + Diphosphate + S-Adenosyl-L-methionine <=> ATP + L-Methionine + H2O (R00177, EC 2.5.1.6). Catalysed by S-adenosylmethionine synthetase: metK (ACF2G4_10930).
  3-Dehydroshikimate => 3,5-Dehydroshikimate. 3-Dehydroshikimate + NADP+ <=> 3,5-Dehydroshikimate + NADPH + H+ (R12885, EC 1.1.1.25). Catalysed by shikimate dehydrogenase: aroE (ACF2G4_12385).
